Organism: Acromyrmex heyeri. Proteins placed by automatic annotation (unreviewed entries).

Sub-pathway: pyridoxal 5'-phosphate from pyridoxal
Step 1 of 1: pyridoxal kinase (EC 2.7.1.35). Genes: Pdxk (G6Z77_0006555, A0A836FTS8)
  pyridoxal + ATP = pyridoxal 5'-phosphate + ADP + H(+) [RHEA:10224]
  pyridoxamine + ATP = pyridoxamine 5'-phosphate + ADP + H(+) [RHEA:25104]
  pyridoxine + ATP = pyridoxine 5'-phosphate + ADP + H(+) [RHEA:25108]

Not placed at a step:
Other members. Genes: Pnpo_0 (G6Z77_0009119, A0A836G5T6), Pnpo_1 (G6Z77_0015219, A0A836GHV4)

Pathway: pyridoxal 5'-phosphate salvage (cofactor metabolism) in Acromyrmex heyeri.
